Carbohydrate-active enzymes of one genome, by CAZy family (locus or protein name [GenBank protein]).
Glycoside Hydrolases (GH) in 39 proteins; GlycosylTransferases (GT) in 46 proteins; Carbohydrate Esterases (CE) in 14 proteins; Carbohydrate-Binding Modules (CBM) in 7 proteins

GH3 (2): H5T25_02200 (fragment) [UNB94834.1]; H5T25_01790 [UNB96590.1]
GH5 (1): H5T25_23720 [UNB94317.1]
GH6 (1): H5T25_00340 [UNB94531.1]
GH13 (5): H5T25_01255 (TreS) [UNB94680.1]; H5T25_17390 [UNB93241.1]; H5T25_12730 [UNB92467.1]; H5T25_16320 [UNB93061.1]; H5T25_10915 (TreY) [UNB96319.1]
GH15 (2): H5T25_15870 [UNB92989.1]; H5T25_11455 [UNB96408.1]
GH16 (2): H5T25_13095 [UNB92531.1]; H5T25_02580 [UNB94899.1]
GH38 (1): H5T25_04095 [UNB95165.1]
GH57 (1): H5T25_07415 [UNB96701.1]
GH65 (2): H5T25_04890 [UNB95308.1]; H5T25_06540 (OtsB) [UNB95590.1]
GH76 (1): H5T25_02815 [UNB94938.1]
GH77 (1): H5T25_12195 (MalQ) [UNB96528.1]
GH92 (1): H5T25_20405 [UNB93746.1]
GH172 (1): H5T25_21910 [UNB94008.1]
GH176 (1): H5T25_14135 [UNB92704.1]
GH178 (1): H5T25_13120 [UNB92534.1]
GH183 (2): H5T25_20040 [UNB93684.1]; H5T25_23435 [UNB97071.1]
GHnc (10): H5T25_19415 (fragment) [UNB93583.1]; H5T25_13140 [UNB92538.1]; H5T25_18050 [UNB93354.1]; H5T25_16185 [UNB93040.1]; H5T25_16785 [UNB93135.1]; H5T25_20265 [UNB93721.1]; H5T25_12820 [UNB92481.1]; H5T25_13325 [UNB92570.1]; H5T25_19335 [UNB96984.1]; H5T25_24490 [UNB97087.1]
GT1 (5): H5T25_19500 (fragment) [UNB93597.1]; H5T25_19505 (fragment) [UNB93598.1]; H5T25_08750 [UNB95956.1]; H5T25_09105 [UNB96017.1]; H5T25_10735 [UNB96292.1]
GT2 (8): H5T25_19385 [UNB93578.1]; H5T25_23000 [UNB94203.1]; H5T25_24135 [UNB94388.1]; H5T25_23980 [UNB94360.1]; H5T25_05750 [UNB95461.1]; H5T25_20665 [UNB97019.1]; H5T25_10710 [UNB96289.1]; H5T25_04285 (MftF) [UNB95199.1]
GT4 (11): H5T25_02020 [UNB94807.1]; H5T25_15075 [UNB92859.1]; H5T25_13130 [UNB92536.1]; H5T25_20570 [UNB93771.1]; H5T25_14495 [UNB92763.1]; H5T25_19570 [UNB93609.1]; H5T25_18115 (GlgA) [UNB93367.1]; H5T25_20935 (MshA) [UNB93840.1]; H5T25_14140 [UNB92705.1]; H5T25_07410 [UNB95730.1]; H5T25_09490 [UNB96078.1]
GT20 (1): H5T25_22245 [UNB94064.1]
GT28 (1): H5T25_14245 (MurG) [UNB92722.1]
GT35 (2): H5T25_17385 (GlgP) [UNB93240.1]; H5T25_07205 [UNB96690.1]
GT39 (1): H5T25_19630 [UNB96992.1]
GT51 (2): H5T25_23215 (Pona2) [UNB94236.1]; H5T25_00270 [UNB94518.1]
GT53 (2): H5T25_24050 [UNB94374.1]; H5T25_24015 [UNB94367.1]
GT81 (1): H5T25_18135 [UNB93370.1]
GT83 (2): H5T25_02585 [UNB96610.1]; H5T25_11255 [UNB96375.1]
GT85 (1): H5T25_24010 [UNB94366.1]
GT87 (3): H5T25_14360 [UNB92741.1]; H5T25_18570 [UNB96967.1]; H5T25_10680 [UNB96772.1]
GT89 (1): H5T25_24120 [UNB94385.1]
GT119 (1): H5T25_14250 (FtsW) [UNB96860.1]
GTnc (2): H5T25_19470 [UNB93592.1]; H5T25_06675 [UNB95614.1]
GTnc+GT4 (1): H5T25_19465 [UNB96989.1]
CE1 (4): H5T25_12825 [UNB92482.1]; H5T25_24115 [UNB94384.1]; H5T25_01270 [UNB94683.1]; H5T25_24110 [UNB97082.1]
CE4 (1): H5T25_19035 [UNB93522.1]
CE5 (6): H5T25_13180 [UNB92545.1]; H5T25_01070 [UNB94649.1]; H5T25_04695 [UNB96643.1]; H5T25_13110 [UNB96832.1]; H5T25_16395 [UNB96920.1]; H5T25_23550 [UNB97074.1]
CE9 (1): H5T25_05115 (NagA) [UNB95345.1]
CE14 (2): H5T25_18445 (MshB) [UNB93419.1]; H5T25_19090 (McA) [UNB93532.1]
CBM2 (1): H5T25_13305 [UNB92566.1]
CBM13 (1): H5T25_13090 [UNB96830.1]
CBM48+GH13 (4): H5T25_17395 (GlgB) [UNB93242.1]; H5T25_10910 (TreZ) [UNB96318.1]; H5T25_10920 (GlgX) [UNB96320.1]; H5T25_06595 (GlgX) [UNB95600.1]
CBM50 (1): H5T25_16170 [UNB93038.1]

The entry described above is Mycobacterium malmoense DSM 44163.